MapMan bin: Secondary metabolism > phenolics > p-coumaroyl-CoA biosynthesis > phenylalanine ammonia lyase activity
Species: Allium sativum
Database: MapMan bin assignment (PLAZA 5.0)
Identifier: 9.2.1.1
Parent bin: Secondary metabolism > phenolics > p-coumaroyl-CoA biosynthesis
Child terms with annotated genes: Secondary metabolism > phenolics > p-coumaroyl-CoA biosynthesis > phenylalanine ammonia lyase activity > phenylalanine ammonia lyase (PAL) (6); Secondary metabolism > phenolics > p-coumaroyl-CoA biosynthesis > phenylalanine ammonia lyase activity > substrate adaptor of regulatory SCF ubiquitin ligase (KFB-PAL) (1); Secondary metabolism > phenolics > p-coumaroyl-CoA biosynthesis > phenylalanine ammonia lyase activity > substrate adaptor of regulatory SCF ubiquitin ligase (SAGL1) (1)

Secondary metabolism > phenolics > p-coumaroyl-CoA biosynthesis > phenylalanine ammonia lyase activity > phenylalanine ammonia lyase (PAL) (6):
Asa6G05769, Asa8G05303, Asa8G05304, Asa8G05305, Asa8G05307, Asa8G05310

Secondary metabolism > phenolics > p-coumaroyl-CoA biosynthesis > phenylalanine ammonia lyase activity > substrate adaptor of regulatory SCF ubiquitin ligase (KFB-PAL) (1):
Asa4G05477

Secondary metabolism > phenolics > p-coumaroyl-CoA biosynthesis > phenylalanine ammonia lyase activity > substrate adaptor of regulatory SCF ubiquitin ligase (SAGL1) (1):
- Asa2G06410
